Lysine biosynthesis - Streptococcus mutans NN2025 (serotype c)
KEGG pathway smc00300
Organism: Streptococcus mutans NN2025 (serotype c) (Prokaryotes > Bacteria > Bacilli > Streptococcus)
Genes are placed on KEGG's reference pathway by orthology. The organism may not use every step.
Class: Metabolism > Amino acid metabolism

[Lysine biosynthesis, succinyl-DAP pathway, aspartate => lysine (module M00016, partly present)]
1. L-Aspartate => 4-Phospho-L-aspartate. ATP + L-Aspartate <=> ADP + 4-Phospho-L-aspartate (R00480, EC 2.7.2.4). Catalysed by aspartate kinase: akh (SmuNN2025_0375).
2. 4-Phospho-L-aspartate => L-Aspartate 4-semialdehyde. L-Aspartate 4-semialdehyde + Orthophosphate + NADP+ <=> 4-Phospho-L-aspartate + NADPH + H+ (R02291, EC 1.2.1.11). Catalysed by aspartate-semialdehyde dehydrogenase: asd (SmuNN2025_1034).
3. L-Aspartate 4-semialdehyde => (2S,4S)-4-Hydroxy-2,3,4,5-tetrahydrodipicolinate. L-Aspartate 4-semialdehyde + Pyruvate <=> (2S,4S)-4-Hydroxy-2,3,4,5-tetrahydrodipicolinate + H2O (R10147, EC 4.3.3.7). Catalysed by 4-hydroxy-tetrahydrodipicolinate synthase: dapA (SmuNN2025_1033).
4. (2S,4S)-4-Hydroxy-2,3,4,5-tetrahydrodipicolinate => 2,3,4,5-Tetrahydrodipicolinate. 2,3,4,5-Tetrahydrodipicolinate + NAD+ + H2O <=> (2S,4S)-4-Hydroxy-2,3,4,5-tetrahydrodipicolinate + NADH + H+ (R04198, EC 1.17.1.8). Catalysed by 4-hydroxy-tetrahydrodipicolinate reductase: dapB (SmuNN2025_1120). Alternatively: 2,3,4,5-Tetrahydrodipicolinate + NADP+ + H2O <=> (2S,4S)-4-Hydroxy-2,3,4,5-tetrahydrodipicolinate + NADPH + H+ (R04199, EC 1.17.1.8). Catalysed by 4-hydroxy-tetrahydrodipicolinate reductase: dapB.
5. 2,3,4,5-Tetrahydrodipicolinate => N-Succinyl-2-L-amino-6-oxoheptanedioate. Succinyl-CoA + 2,3,4,5-Tetrahydrodipicolinate + H2O <=> CoA + N-Succinyl-2-L-amino-6-oxoheptanedioate (R04365, EC 2.3.1.117). Catalysed by 2,3,4,5-tetrahydropyridine-2,6-dicarboxylate N-succinyltransferase: SmuNN2025_1632.
6. N-Succinyl-2-L-amino-6-oxoheptanedioate <=> N-Succinyl-LL-2,6-diaminoheptanedioate. N-Succinyl-LL-2,6-diaminoheptanedioate + 2-Oxoglutarate <=> N-Succinyl-2-L-amino-6-oxoheptanedioate + L-Glutamate (R04475, EC 2.6.1.17). Catalysed by acetylornithine/N-succinyldiaminopimelate aminotransferase: argD (SmuNN2025_1325).
7. N-Succinyl-LL-2,6-diaminoheptanedioate => LL-2,6-Diaminoheptanedioate. N-Succinyl-LL-2,6-diaminoheptanedioate + H2O <=> Succinate + LL-2,6-Diaminoheptanedioate (R02734, EC 3.5.1.18). Catalysed by succinyl-diaminopimelate desuccinylase: SmuNN2025_0212.
8. LL-2,6-Diaminoheptanedioate <=> meso-2,6-Diaminoheptanedioate. Reaction R02735. No gene is listed for this step.
9. meso-2,6-Diaminoheptanedioate => L-Lysine. meso-2,6-Diaminoheptanedioate <=> L-Lysine + CO2 (R00451, EC 4.1.1.20). Catalysed by diaminopimelate decarboxylase: SmuNN2025_0401.

[Lysine biosynthesis, acetyl-DAP pathway, aspartate => lysine (module M00525, partly present)]
1. L-Aspartate => 4-Phospho-L-aspartate. Reaction R00480 (akh), as in step 1 of module M00016.
2. 4-Phospho-L-aspartate => L-Aspartate 4-semialdehyde. Reaction R02291 (asd), as in step 2 of module M00016.
3. L-Aspartate 4-semialdehyde => (2S,4S)-4-Hydroxy-2,3,4,5-tetrahydrodipicolinate. Reaction R10147 (dapA), as in step 3 of module M00016.
4. (2S,4S)-4-Hydroxy-2,3,4,5-tetrahydrodipicolinate => 2,3,4,5-Tetrahydrodipicolinate. Reaction R04198 (dapB), as in step 4 of module M00016. Alternatively: Reaction R04199 (dapB), as in step 4 of module M00016.
5. 2,3,4,5-Tetrahydrodipicolinate => N-Acetyl-L-2-amino-6-oxopimelate. Reaction R04364. No gene is listed for this step.
6. N-Acetyl-L-2-amino-6-oxopimelate => N6-Acetyl-LL-2,6-diaminoheptanedioate. N6-Acetyl-LL-2,6-diaminoheptanedioate + 2-Oxoglutarate <=> N-Acetyl-L-2-amino-6-oxopimelate + L-Glutamate (R04467, EC 2.6.1.-). Catalysed by aminotransferase: SmuNN2025_0020.
7. N6-Acetyl-LL-2,6-diaminoheptanedioate <=> LL-2,6-Diaminoheptanedioate. N6-Acetyl-LL-2,6-diaminoheptanedioate + H2O <=> Acetate + LL-2,6-Diaminoheptanedioate (R02733, EC 3.5.1.47). Catalysed by N-acetyldiaminopimelate deacetylase: SmuNN2025_1631.
8. LL-2,6-Diaminoheptanedioate <=> meso-2,6-Diaminoheptanedioate. Reaction R02735. No gene is listed for this step.
9. meso-2,6-Diaminoheptanedioate => L-Lysine. Reaction R00451 (SmuNN2025_0401), as in step 9 of module M00016.

[Further reactions]
UDP-N-acetylmuramoyl-L-alanyl-gamma-D-glutamyl-meso-2,6-diaminopimelate => UDP-N-acetylmuramoyl-L-alanyl-D-glutamyl-6-carboxy-L-lysyl-D-alanyl-D-alanine. ATP + UDP-N-acetylmuramoyl-L-alanyl-gamma-D-glutamyl-meso-2,6-diaminopimelate + D-Alanyl-D-alanine <=> ADP + Orthophosphate + UDP-N-acetylmuramoyl-L-alanyl-D-glutamyl-6-carboxy-L-lysyl-D-alanyl-D-alanine (R04617, EC 6.3.2.10). Catalysed by UDP-N-acetylmuramoyl-tripeptide--D-alanyl-D-alanine ligase: murF (SmuNN2025_1376).
L-Homoserine <=> L-Aspartate 4-semialdehyde. L-Homoserine + NAD+ <=> L-Aspartate 4-semialdehyde + NADH + H+ (R01773, EC 1.1.1.3). Catalysed by homoserine dehydrogenase: SmuNN2025_1056.
L-Homoserine <=> L-Aspartate 4-semialdehyde. L-Homoserine + NADP+ <=> L-Aspartate 4-semialdehyde + NADPH + H+ (R01775, EC 1.1.1.3). Catalysed by homoserine dehydrogenase: SmuNN2025_1056.
